Organism: Oryza sativa Japonica Group
Source: MapMan bin assignment (MapMan store resource 541)

Genes assigned to this bin (1):
- LOC4347094 (AUGMIN subunit 8)

MapMan bin: Cytoskeleton organisation > microtubular network > microtubule Tubulin heterodimer formation > Augmin gamma-Tubulin Ring Complex recruiting complex > component AUG8
Identifier: 20.1.2.2.8
Parent bin: Cytoskeleton organisation > microtubular network > microtubule Tubulin heterodimer formation > Augmin gamma-Tubulin Ring Complex recruiting complex
